Pathway: Spliceosome - Plasmodium berghei
KEGG pathway pbe03040
Organism: Plasmodium berghei (Eukaryotes > Protists > Alveolates > Apicomplexans)
Genes are placed on KEGG's reference pathway by orthology. The organism may not use every step.
Class: Genetic Information Processing > Transcription

After transcription, eukaryotic mRNA precursors contain protein-coding exons and noncoding introns. In the following splicing, introns are excised and exons are joined by a macromolecular complex, the spliceosome. The standard spliceosome is made up of five small nuclear ribonucleoproteins (snRNPs), U1, U2, U4, U5, and U6 snRNPs, and several spliceosome-associated proteins (SAPs). Spliceosomes are not a simple stable complex, but a dynamic family of particles that assemble on the mRNA precursor and help fold it into a conformation that allows transesterification to proceed. Various spliceosome forms (e.g. A-, B- and C-complexes) have been identified.

Genes:
PBANKA_0911650 (55149570): U2 spliceosomal RNA [K14277]
PBANKA_0406650 (55148179): U4 spliceosomal RNA [K14278]
PBANKA_1309750 (55151439): U5 spliceosomal RNA [K14279]
PBANKA_1108300 (55150445): pre-mRNA-processing ATP-dependent RNA helicase PRP5, putative [K12811; EC 5.6.2.7]
PBANKA_0306800 (55147991): ATP-dependent RNA helicase UAP56, putative [K12812; EC 5.6.2.7]
PBANKA_1140200 (55150768): pre-mRNA-splicing factor ATP-dependent RNA helicase PRP16, putative [K12815; EC 5.6.2.6]
PBANKA_1435300 (55152392): pre-mRNA-processing factor 17, putative [K12816]
PBANKA_0823600 (55149308): pre-mRNA-splicing factor 18, putative [K12817]
PBANKA_0514100 (55148445): pre-mRNA-splicing factor ATP-dependent RNA helicase PRP22, putative [K12818; EC 5.6.2.6]
PBANKA_0108600 (55147705): pre-mRNA-splicing factor SLU7, putative [K12819]
PBANKA_0818600 (55149257): pre-mRNA-splicing factor ATP-dependent RNA helicase PRP43, putative [K12820; EC 5.6.2.6]
PBANKA_1027900 (55150214): small nuclear ribonucleoprotein-associated protein B, putative [K11086]
PBANKA_0922800 (55149683): small nuclear ribonucleoprotein Sm D1, putative [K11087]
PBANKA_0315200 (55148074): small nuclear ribonucleoprotein Sm D2, putative [K11096]
PBANKA_0811000 (55149180): small nuclear ribonucleoprotein Sm D3, putative [K11088]
PBANKA_1363000 (55151986): small nuclear ribonucleoprotein E, putative [K11097]
PBANKA_0921500 (55149670): small nuclear ribonucleoprotein F, putative [K11098]
PBANKA_0708400 (55148915): small nuclear ribonucleoprotein G, putative [K11099]
PBANKA_1143000 (55150795): U1 small nuclear ribonucleoprotein 70 kDa homolog, putative [K11093]
PBANKA_1405400 (55152084): U1 small nuclear ribonucleoprotein A, putative [K11091]
PBANKA_1424800 (55152282): U1 small nuclear ribonucleoprotein C, putative [K11095]
PBANKA_1415000 (55152181): pre-mRNA-processing factor 40, putative [K12821]
PBANKA_0108700 (55147706): RNA-binding protein 25, putative [K12822]
PBANKA_1309700 (55151438): ATP-dependent RNA helicase DDX5, putative [K12823; EC 5.6.2.7]
PBANKA_1441900 (55152458): DNA helicase 60, putative [K12823; EC 5.6.2.7]
PBANKA_1145700 (55150822): U2 small nuclear ribonucleoprotein A', putative [K11092]
PBANKA_0835800 (55149432): U2 small nuclear ribonucleoprotein B'', putative [K11094]
PBANKA_1301700 (55151357): splicing factor 3A subunit 1, putative [K12825]
PBANKA_1119100 (55150553): splicing factor 3A subunit 2, putative [K12826]
PBANKA_0825600 (55149328): splicing factor 3A subunit 3, putative [K12827]
PBANKA_0407100 (55148184): splicing factor 3B subunit 1, putative [K12828]
PBANKA_1325300 (55151594): splicing factor 3B subunit 2, putative [K12829]
PBANKA_1449400 (55152534): splicing factor 3B subunit 3, putative [K12830]
PBANKA_1023200 (55150162): splicing factor 3B subunit 4, putative [K12831]
PBANKA_1132100 (55150688): splicing factor 3B subunit 5, putative [K12832]
PBANKA_1439800 (55152437): splicing factor 3B subunit 6, putative [K12833]
PBANKA_0502700 (55148331): pre-mRNA-splicing factor RDS3, putative [K12834]
PBANKA_1216900 (55151019): ATP-dependent RNA helicase DDX42, putative [K12835; EC 5.6.2.7]
PBANKA_0928800 (55149743): splicing factor U2AF small subunit, putative [K12836]
PBANKA_1332000 (55151666): splicing factor U2AF large subunit, putative [K12837]
PBANKA_1341500 (55151761): RNA-binding protein, putative [K12837]
PBANKA_1317700 (55151518): RNA-binding protein, putative [K12840]
PBANKA_1039300 (55150328): U2 snRNP-associated SURP motif-containing protein, putative [K12842]
PBANKA_1235100 (55151202): U6 snRNA-associated Sm-like protein LSm2, putative [K12621]
PBANKA_0710900 (55148940): U6 snRNA-associated Sm-like protein LSm3, putative [K12622]
PBANKA_0939900 (55149859): U6 snRNA-associated Sm-like protein LSm4, putative [K12623]
PBANKA_1307200 (55151413): U6 snRNA-associated Sm-like protein LSm5, putative [K12624]
PBANKA_1340200 (55151748): U6 snRNA-associated Sm-like protein LSm6, putative [K12625]
PBANKA_0607600 (55148647): U6 snRNA-associated Sm-like protein LSm7, putative [K12626]
PBANKA_0701400 (55148845): U6 snRNA-associated Sm-like protein LSm8, putative [K12627]
PBANKA_1407800 (55152109): U4/U6 small nuclear ribonucleoprotein PRP3, putative [K12843]
PBANKA_1356900 (55151925): U4/U6 small nuclear ribonucleoprotein PRP4, putative [K12662]
PBANKA_1225800 (55151108): peptidyl-prolyl cis-trans isomerase, putative [K09567; EC 5.2.1.8]
PBANKA_1006700 (55149986): U4/U6 small nuclear ribonucleoprotein PRP31, putative [K12844]
PBANKA_0924400 (55149699): 13 kDa ribonucleoprotein-associated protein, putative [K12845]
PBANKA_1415500 (55152186): U4/U6.U5 tri-snRNP-associated protein 2, putative [K12847]
PBANKA_1214800 (55150998): U4/U6.U5 tri-snRNP-associated protein 1, putative [K11984]
PBANKA_0915800 (55149612): pre-mRNA-splicing factor 38A, putative [K12849]
PBANKA_1034900 (55150284): pre-mRNA-splicing factor 38B, putative [K12850]
PBANKA_1202200 (55150871): U5 small nuclear ribonucleoprotein component, putative [K12852]
PBANKA_0522900 (55148537): pre-mRNA-splicing helicase BRR2, putative [K12854; EC 5.6.2.6]
PBANKA_0937400 (55149829): pre-mRNA-processing factor 6, putative [K12855]
PBANKA_1003100 (55149950): pre-mRNA-processing-splicing factor 8, putative [K12856]
PBANKA_0707800 (55148910): U5 small nuclear ribonucleoprotein 40 kDa protein, putative [K12857]
PBANKA_1233300 (55151184): ATP-dependent RNA helicase DDX23, putative [K12858; EC 5.6.2.7]
PBANKA_1446200 (55152501): mitosis protein dim1, putative [K12859]
PBANKA_0406800 (55148181): pre-mRNA-processing factor 19, putative [K10599; EC 2.3.2.27]
PBANKA_0517400 (55148479): pre-mRNA-splicing factor CEF1, putative [K12860]
PBANKA_1229100 (55151143): pre-mRNA-splicing factor CWF7, putative [K12861]
PBANKA_0401000 (55148121): pre-mRNA-splicing factor PRP46, putative [K12862]
PBANKA_0620000 (55148773): pre-mRNA-splicing factor CWC15, putative [K12863]
PBANKA_0910100 (55149554): beta-catenin-like protein 1, putative [K12864]
PBANKA_0711900 (55148950): heat shock protein 70 [K03283]
PBANKA_0315400 (55148076): pre-mRNA-processing protein 45, putative [K06063]
PBANKA_1450500 (55152545): pre-mRNA-splicing factor SYF1, putative [K12867]
PBANKA_1001400 (55149933): pre-mRNA-splicing factor CLF1, putative [K12869]
PBANKA_1335200 (55151698): pre-mRNA-splicing factor ISY1, putative [K12870]
PBANKA_1243300 (55151284): peptidyl-prolyl cis-trans isomerase, putative [K12733; EC 5.2.1.8]
PBANKA_1315200 (55151493): pre-mRNA-splicing factor CWF18, putative [K12871]
PBANKA_1461100 (55152653): pre-mRNA-splicing factor RBM22, putative [K12872]
PBANKA_1237500 (55151225): pre-mRNA-splicing factor BUD31, putative [K12873]
PBANKA_1365300 (55152010): intron-binding protein aquarius, putative [K12874]
PBANKA_0523100 (55148539): eukaryotic initiation factor 4A-III, putative [K13025; EC 5.6.2.7]
PBANKA_1036200 (55150297): RNA-binding protein 8A, putative [K12876]
PBANKA_0622700 (55148800): mago nashi protein homologue, putative [K12877]
PBANKA_1230500 (55151156): RNA and export factor binding protein, putative [K12881]
PBANKA_0717500 (55149006): nuclear cap-binding protein subunit 2, putative [K12883]
PBANKA_1232100 (55151172): serine/arginine-rich splicing factor 1, putative [K12890]
PBANKA_0506600 (55148370): serine/arginine-rich splicing factor 4, putative [K12893]
PBANKA_1200800 (55150857): transformer-2 protein homolog beta, putative [K12897]
PBANKA_1103000 (55150392): serine/arginine-rich splicing factor 12, putative [K12900]
